Organism: Mycolicibacterium brisbanense. Proteins placed by automatic annotation (unreviewed entries).

Sub-pathway: 5-phospho-alpha-D-ribose 1-diphosphate from D-ribose 5-phosphate (route I)
Step 1 of 1: ribose-phosphate diphosphokinase (EC 2.7.6.1). Genes: prs (RMCB_2946, A0A117I5Q2)
  D-ribose 5-phosphate + ATP = 5-phospho-alpha-D-ribose 1-diphosphate + AMP + H(+) [RHEA:15609]

Pathway: 5-phospho-alpha-D-ribose 1-diphosphate biosynthesis (metabolic intermediate biosynthesis) in Mycolicibacterium brisbanense.
